Organism: Sistotremastrum suecicum HHB10207 ss-3. Proteins placed by automatic annotation (unreviewed entries).

Sub-pathway: glutathione from L-cysteine and L-glutamate
Step 1 of 2: glutamate--cysteine ligase (EC 6.3.2.2). Genes: SISSUDRAFT_1069417 (A0A166H9R1)
  L-cysteine + L-glutamate + ATP = gamma-L-glutamyl-L-cysteine + ADP + phosphate + H(+) [RHEA:13285]
Step 2 of 2: glutathione synthase (EC 6.3.2.3). Genes: SISSUDRAFT_1040380 (A0A166I422)
  gamma-L-glutamyl-L-cysteine + glycine + ATP = glutathione + ADP + phosphate + H(+) [RHEA:13557]

Pathway: glutathione biosynthesis (sulfur metabolism) in Sistotremastrum suecicum HHB10207 ss-3.
